glutathione-peroxide redox reactions

Organism: Corchorus capsularis
Source: CcapsularisCyc enzyme list, placed on PMN pathways by enzyme name (computationally predicted pathway/genome database)

Reactions in order:
1. 2 glutathione + hydrogen peroxide => glutathione disulfide + 2 H2O (EC 1.11.1.9; GLUTATHIONE-PEROXIDASE-RXN)
   enzyme: glutathione peroxidase, encoded by CCACVL1_23423, CCACVL1_10559, CCACVL1_07188, CCACVL1_13621, CCACVL1_13622
   follows step 3
2. 2 glutathione + a hydroperoxy-fatty-acyl-[lipid] => glutathione disulfide + a hydroxy-fatty-acyl-[lipid] + H2O (EC 1.11.1.12; 1.11.1.12-RXN)
   enzyme: glutathione peroxidase, encoded by CCACVL1_23423, CCACVL1_10559, CCACVL1_07188, CCACVL1_13621, CCACVL1_13622
   follows step 3
3. glutathione disulfide + NADPH + H+ => 2 glutathione + NADP+ (EC 1.8.1.7; GLUTATHIONE-REDUCT-NADPH-RXN)
   enzyme: glutathione reductase, encoded by CCACVL1_07575, CCACVL1_06646, CCACVL1_04852, CCACVL1_24489, CCACVL1_01116, CCACVL1_14420
   follows step 1

Genes (11): CCACVL1_23423, CCACVL1_10559, CCACVL1_07188, CCACVL1_13621, CCACVL1_13622, CCACVL1_07575, CCACVL1_06646, CCACVL1_04852, CCACVL1_24489, CCACVL1_01116, CCACVL1_14420

Identifier: PWY-4081
Pathway class: Reductant Biosynthesis
Evidence in the reference record: computational

Summary (from the reference record of this pathway):
General background: Within their life cycle plants are constantly confronted with the production of reactive oxygen species (ROS) generated in several metabolic processes such as photosynthesis and respiration. Plants have developed a sophisticated defense system including non-enzymatic and highly efficient enzymatic mechanisms to be protected from oxidative damage [PMID 11867229]. Thiols such as the main thiol and reductant in plants glutathione are involved in the detoxification of ROS and related stress factors maintaining the redox balance of the cell (see γ-glutamyl cycle). About the pathway: This pathway shows the reduction of various molecules such as peroxides, or protein-disulfides that are formed from two molecules of glutathione (GSH) and are condensed into the oxidized form of glutathione disulfide (GSSG). The Arabidopsis genome contains a small group of 8 genes encoding for glutathione peroxidases (GLX1-8) which have been shown to be expressed in various cell compartments [PMID 14617062] [PMID 17096689]. Amongst those GLX6 has been demonstrated to catalyze the reduction of hydroperoxides of phospholipids, hence acting as a phospholipid hydroperoxide glutathione peroxidase (PHGPX) (EC 1.11.1.12) in both mitochondria and cytosol [PMID 9511228] [PMID 14617062]. The exact molecular function of most of the remaining glutathione peroxidases remain to be experimentally verified, but it has been suggested that those isoenzymes may function to detoxify hydrogen peroxide using thioredoxin instead of glutathione [PMID 17096689]. The back reaction from GSSG to GSH is catalyzed by glutathione reductase. The gene encoding this enzyme has been identified and characterized in Arabidopsis thaliana. Genomic southern analysis indicates that GR exists as a single copy gene in Arabidopsis thaliana.
